Pathway: Polyketide sugar unit biosynthesis - Methylocystis bryophila
KEGG pathway mbry00523
Organism: Methylocystis bryophila (Prokaryotes > Bacteria > Alphaproteobacteria > Methylocystis)
The steps and any description are KEGG's general ones. This genome's genes are matched to them by orthology.
Class: Metabolism > Metabolism of terpenoids and polyketides

## dTDP-L-Rha biosynthesis, Glc-1P => dTDP-L-Rha (module M00793, complete in this genome)
(1) D-Glucose 1-phosphate => dTDP-glucose. dTTP + D-Glucose 1-phosphate <=> Diphosphate + dTDP-glucose (R02328, EC 2.7.7.24). Catalysed by glucose-1-phosphate thymidylyltransferase: B1812_11920.
(2) dTDP-glucose => dTDP-4-oxo-6-deoxy-D-glucose. dTDP-glucose <=> dTDP-4-oxo-6-deoxy-D-glucose + H2O (R06513, EC 4.2.1.46). Catalysed by dTDP-glucose 4,6-dehydratase: B1812_11905, B1812_21430.
(3) dTDP-4-oxo-6-deoxy-D-glucose <=> dTDP-4-dehydro-beta-L-rhamnose (R06514, EC 5.1.3.13). Catalysed by dTDP-4-dehydrorhamnose 3,5-epimerase: B1812_08390, B1812_11910.
(4) dTDP-4-dehydro-beta-L-rhamnose => dTDP-L-rhamnose. dTDP-L-rhamnose + NADP+ <=> dTDP-4-dehydro-beta-L-rhamnose + NADPH + H+ (R02777, EC 1.1.1.133). Catalysed by dTDP-4-dehydrorhamnose reductase: B1812_11915.

## Modules complete in this genome
* dTDP-L-Rha biosynthesis, Glc-1P => dTDP-L-Rha (M00793)
